DNA replication - Comamonas resistens
KEGG pathway crj03030
Organism: Comamonas resistens (Prokaryotes > Bacteria > Betaproteobacteria > Comamonas)
Genes are placed on KEGG's reference pathway by orthology. The organism may not use every step.
Class: Genetic Information Processing > Replication and repair

A complex network of interacting proteins and enzymes is required for DNA replication. Generally, DNA replication follows a multistep enzymatic pathway. At the DNA replication fork, a DNA helicase (DnaB or MCM complex) precedes the DNA synthetic machinery and unwinds the duplex parental DNA in cooperation with the SSB or RPA. On the leading strand, replication occurs continuously in a 5 to 3 direction, whereas on the lagging strand, DNA replication occurs discontinuously by synthesis and joining of short Okazaki fragments. In prokaryotes, the leading strand replication apparatus consists of a DNA polymerase (pol III core), a sliding clamp (beta), and a clamp loader (gamma delta complex). The DNA primase (DnaG) is needed to form RNA primers. Normally, during replication of the lagging-strand DNA template, an RNA primer is removed either by an RNase H or by the 5 to 3 exonuclease activity of DNA pol I, and the DNA ligase joins the Okazaki fragments. In eukaryotes, three DNA polymerases (alpha, delta, and epsilon) have been identified. DNA primase forms a permanent complex with DNA polymerase alpha. PCNA and RFC function as a clamp and a clamp loader. FEN 1 and RNase H1 remove the RNA from the Okazaki fragments and DNA ligase I joins the DNA.

Genes:
* QMY55_00355: 3'-5' exonuclease [K02342; EC 2.7.7.7]
* QMY55_02820: 3'-5' exonuclease [K02342; EC 2.7.7.7]
* dnaQ (QMY55_10975): DNA polymerase III subunit epsilon [K02342; EC 2.7.7.7]
* dnaE (QMY55_13215): DNA polymerase III subunit alpha [K02337; EC 2.7.7.7]
* dnaX (QMY55_15525): DNA polymerase III subunit gamma/tau [K02343; EC 2.7.7.7]
* QMY55_08265: DNA polymerase III subunit [K02341; EC 2.7.7.7]
* holA (QMY55_23355): DNA polymerase III subunit delta [K02340; EC 2.7.7.7]
* QMY55_10695: DNA polymerase III subunit chi [K02339; EC 2.7.7.7]
* dnaN (QMY55_00010): DNA polymerase III subunit beta [K02338; EC 2.7.7.7]
* dnaB (QMY55_05595): replicative DNA helicase [K02314; EC 5.6.2.3]
* dnaG (QMY55_06470): DNA primase [K02316; EC 2.7.7.101]
* QMY55_12715: single-stranded DNA-binding protein [K03111]
* QMY55_22050: single-stranded DNA-binding protein [K03111]
* ssb (QMY55_24325): single-stranded DNA-binding protein [K03111]
* QMY55_04030: ribonuclease HI family protein [K03469; EC 3.1.26.4]
* rnhA (QMY55_15495): ribonuclease HI [K03469; EC 3.1.26.4]
* rnhB (QMY55_15715): ribonuclease HII [K03470; EC 3.1.26.4]
* polA (QMY55_05085): DNA polymerase I [K02335; EC 2.7.7.7]
* ligA (QMY55_12830): NAD-dependent DNA ligase LigA [K01972; EC 6.5.1.2]
